A KEGG organism pathway
Organism: Desulfoscipio sp. L (Prokaryotes > Bacteria > Clostridia > Desulfoscipio)
Genes are placed on KEGG's reference pathway by orthology. The organism may not use every step.
Only part of this genome's gene assignments is listed here.

[Reactions]
  LL-2,6-Diaminoheptanedioate <=> meso-2,6-Diaminoheptanedioate (R02735, EC 5.1.1.7). Catalysed by diaminopimelate epimerase: dapF (ABDB91_11945).

Name of this pathway: D-Amino acid metabolism - Desulfoscipio sp. L
KEGG pathway desl00470
Class: Metabolism > Metabolism of other amino acids
